Pathway: Arginine and proline metabolism - Thauera sinica
KEGG pathway thk00330
Organism: Thauera sinica (Prokaryotes > Bacteria > Betaproteobacteria > Thauera)
Genes are placed on KEGG's reference pathway by orthology. The organism may not use every step.
Class: Metabolism > Amino acid metabolism

Proline biosynthesis, glutamate => proline (module M00015, complete in this genome):
Step 1: L-Glutamate => L-Glutamyl 5-phosphate. ATP + L-Glutamate <=> ADP + L-Glutamyl 5-phosphate (R00239, EC 2.7.2.11). Catalysed by glutamate 5-kinase: CCZ27_03365.
Step 2: L-Glutamyl 5-phosphate => L-Glutamate 5-semialdehyde. L-Glutamate 5-semialdehyde + Orthophosphate + NADP+ <=> L-Glutamyl 5-phosphate + NADPH + H+ (R03313, EC 1.2.1.41). Catalysed by glutamate-5-semialdehyde dehydrogenase: CCZ27_03030.
Step 3: L-Glutamate 5-semialdehyde <=> (S)-1-Pyrroline-5-carboxylate. L-Glutamate 5-semialdehyde <=> (S)-1-Pyrroline-5-carboxylate + H2O (R03314). Non-enzymatic.
Step 4: (S)-1-Pyrroline-5-carboxylate <=> L-Proline. L-Proline + NADP+ <=> (S)-1-Pyrroline-5-carboxylate + NADPH + H+ (R01251, EC 1.5.1.2). Catalysed by pyrroline-5-carboxylate reductase: CCZ27_22260.

Proline degradation, proline => glutamate (module M00970, complete in this genome):
Step 1: L-Proline => (S)-1-Pyrroline-5-carboxylate. L-Proline + Quinone <=> (S)-1-Pyrroline-5-carboxylate + Hydroquinone (R01253, EC 1.5.5.2). Catalysed by RHH-type transcriptional regulator, proline utilization regulon repressor / proline dehydrogenase / delta 1-pyrroline-5-carboxylate dehydrogenase: putA (CCZ27_17550).
Step 2: (S)-1-Pyrroline-5-carboxylate <=> L-Glutamate 5-semialdehyde. L-Glutamate 5-semialdehyde <=> (S)-1-Pyrroline-5-carboxylate + H2O (R03314). Non-enzymatic.
Step 3: L-Glutamate 5-semialdehyde => L-Glutamate. L-Glutamate 5-semialdehyde + NADP+ + H2O <=> L-Glutamate + NADPH + H+ (R13148, EC 1.2.1.88). Catalysed by RHH-type transcriptional regulator, proline utilization regulon repressor / proline dehydrogenase / delta 1-pyrroline-5-carboxylate dehydrogenase: putA.

Proline metabolism (module M00972, partly present):
Step 1: L-Ornithine <=> L-Glutamate 5-semialdehyde. L-Ornithine + 2-Oxoglutarate <=> L-Glutamate 5-semialdehyde + L-Glutamate (R00667, EC 2.6.1.13). Catalysed by ornithine--oxo-acid transaminase: rocD (CCZ27_16790).
Step 2: L-Glutamate 5-semialdehyde <=> (S)-1-Pyrroline-5-carboxylate. L-Glutamate 5-semialdehyde <=> (S)-1-Pyrroline-5-carboxylate + H2O (R03314). Non-enzymatic.
Step 3: (S)-1-Pyrroline-5-carboxylate <=> L-Proline. L-Proline + NAD+ <=> (S)-1-Pyrroline-5-carboxylate + NADH + H+ (R01248, EC 1.5.1.2). Catalysed by pyrroline-5-carboxylate reductase: CCZ27_22260. Alternatively: Reaction R01251 (CCZ27_22260), as in step 4 of module M00015.
Step 4: L-Proline => (S)-1-Pyrroline-5-carboxylate. Reaction R01253 (putA), as in step 1 of module M00970.

Polyamine biosynthesis, arginine => agmatine => putrescine => spermidine (module M00133, partly present):
Step 1: L-Arginine => Agmatine. L-Arginine <=> Agmatine + CO2 (R00566, EC 4.1.1.19). Catalysed by arginine decarboxylase: CCZ27_03120.
Step 2: Agmatine => Putrescine. Reaction R01157. No gene is listed for this step.
Step 3: New starting compound: S-Adenosyl-L-methionine => S-Adenosylmethioninamine. Reaction R00178. No gene is listed for this step.
Step 4: S-Adenosylmethioninamine + Putrescine => Spermidine. S-Adenosylmethioninamine + Putrescine <=> 5'-Methylthioadenosine + Spermidine (R01920, EC 2.5.1.16). Catalysed by spermidine synthase: CCZ27_06220, CCZ27_08375, CCZ27_19900.

Further reactions:
- N4-Acetylaminobutanal => 4-Acetamidobutanoate. N4-Acetylaminobutanal + NAD+ + H2O <=> 4-Acetamidobutanoate + NADH + H+ (R05050, EC 1.2.1.3). Catalysed by aldehyde dehydrogenase (NAD+): CCZ27_18335.
- 4-Guanidinobutanamide => 4-Guanidinobutanoate. 4-Guanidinobutanamide + H2O <=> 4-Guanidinobutanoate + Ammonia (R03180, EC 3.5.1.4). Catalysed by amidase: CCZ27_20545, CCZ27_20815.
- 4-Aminobutyraldehyde => 4-Aminobutanoate. 4-Aminobutyraldehyde + NADP+ + H2O <=> 4-Aminobutanoate + NADPH + H+ (R01986, EC 1.2.1.3). Catalysed by aldehyde dehydrogenase (NAD+): CCZ27_18335.
- 4-Aminobutyraldehyde => 4-Aminobutanoate. 4-Aminobutyraldehyde + NAD+ + H2O <=> 4-Aminobutanoate + NADH + H+ (R02549, EC 1.2.1.3). Catalysed by aldehyde dehydrogenase (NAD+): CCZ27_18335.
- Putrescine => N-Acetylputrescine. Acetyl-CoA + Putrescine <=> CoA + N-Acetylputrescine (R01154, EC 2.3.1.57). Catalysed by diamine N-acetyltransferase: CCZ27_09705.
- Carboxyspermidine => Spermidine. Carboxyspermidine <=> Spermidine + CO2 (R09081, EC 4.1.1.96). Catalysed by carboxynorspermidine decarboxylase: CCZ27_03510.
- Creatinine <=> Creatine. Creatinine + H2O <=> Creatine (R01884, EC 3.5.2.10). Catalysed by creatinine amidohydrolase: CCZ27_09320.
- L-Glutamate 5-semialdehyde => L-Glutamate. L-Glutamate 5-semialdehyde + NAD+ + H2O <=> L-Glutamate + NADH + H+ (R00245, EC 1.2.1.88). Catalysed by RHH-type transcriptional regulator, proline utilization regulon repressor / proline dehydrogenase / delta 1-pyrroline-5-carboxylate dehydrogenase: putA.
- (S)-1-Pyrroline-5-carboxylate => L-Glutamate. (S)-1-Pyrroline-5-carboxylate + NAD+ + 2 H2O <=> L-Glutamate + NADH + H+ (R00707, EC 1.2.1.88). Catalysed by RHH-type transcriptional regulator, proline utilization regulon repressor / proline dehydrogenase / delta 1-pyrroline-5-carboxylate dehydrogenase: putA.
- L-1-Pyrroline-3-hydroxy-5-carboxylate => Hydroxyproline. Hydroxyproline + NAD+ <=> L-1-Pyrroline-3-hydroxy-5-carboxylate + NADH + H+ (R03291, EC 1.5.1.2). Catalysed by pyrroline-5-carboxylate reductase: CCZ27_22260.
- L-1-Pyrroline-3-hydroxy-5-carboxylate => Hydroxyproline. Hydroxyproline + NADP+ <=> L-1-Pyrroline-3-hydroxy-5-carboxylate + NADPH + H+ (R03293, EC 1.5.1.2). Catalysed by pyrroline-5-carboxylate reductase: CCZ27_22260.
- L-4-Hydroxyglutamate semialdehyde => L-erythro-4-Hydroxyglutamate. L-erythro-4-Hydroxyglutamate + NADH + H+ <=> L-4-Hydroxyglutamate semialdehyde + NAD+ + H2O (R05051, EC 1.2.1.88). Catalysed by RHH-type transcriptional regulator, proline utilization regulon repressor / proline dehydrogenase / delta 1-pyrroline-5-carboxylate dehydrogenase: putA.
- L-erythro-4-Hydroxyglutamate => (4R)-4-Hydroxy-2-oxoglutarate. D-Aspartate + (4R)-4-Hydroxy-2-oxoglutarate <=> Oxaloacetate + L-erythro-4-Hydroxyglutamate (R05053, EC 2.6.1.21). Catalysed by D-alanine transaminase: CCZ27_21260.
- L-1-Pyrroline-3-hydroxy-5-carboxylate => L-erythro-4-Hydroxyglutamate. L-1-Pyrroline-3-hydroxy-5-carboxylate + NAD+ + 2 H2O <=> L-erythro-4-Hydroxyglutamate + NADH + H+ (R04444, EC 1.2.1.88). Catalysed by RHH-type transcriptional regulator, proline utilization regulon repressor / proline dehydrogenase / delta 1-pyrroline-5-carboxylate dehydrogenase: putA.
- L-1-Pyrroline-3-hydroxy-5-carboxylate => L-erythro-4-Hydroxyglutamate. L-1-Pyrroline-3-hydroxy-5-carboxylate + NADP+ + 2 H2O <=> L-erythro-4-Hydroxyglutamate + NADPH + H+ (R04445, EC 1.2.1.88). Catalysed by RHH-type transcriptional regulator, proline utilization regulon repressor / proline dehydrogenase / delta 1-pyrroline-5-carboxylate dehydrogenase: putA.
- Peptide => L-Proline. Peptide + H2O <=> L-Proline + Peptide (R00135, EC 3.4.11.5). Catalysed by proline iminopeptidase: pip (CCZ27_13415).
- Carboxynorspermidine => Norspermidine. Carboxynorspermidine <=> Norspermidine + CO2 (R09082, EC 4.1.1.96). Catalysed by carboxynorspermidine decarboxylase: CCZ27_03510.

Modules complete in this genome:
- Proline biosynthesis, glutamate => proline (M00015)
- Proline degradation, proline => glutamate (M00970)
